23S rRNA modification in Candidatus Campbellbacteria bacterium GW2011 OD1 34 28

Genome GCA_001029775.1 (Other_Bacteria); 1 of 12 orthologous groups present.

- RluA, 23S rRNA- or tRNA-specific pseudouridine synthase RluA (COG0564; EC 5.4.99.28;EC 5.4.99.29): UR58_C0001G0297 (AKM84014.1, 239 aa)
  uridine(32) in tRNA = pseudouridine(32) in tRNA; uridine(746) in 23S rRNA = pseudouridine(746) in 23S rRNA
Not found in this genome: RlmE (COG0293), RlmF (COG3129), RlmH (COG1576), RlmJ (COG2961), RlmK (COG1092), RlmL (COG0116), RlmM (COG2933), RlmN (COG0820), RlhA (COG0826), MrnC (COG1939), YhaM (COG3481)
